Membrane Lipid Metabolism in Porphyromonas catoniae ATCC 51270
Subsystem of EMBL GEMs Porphyromonas catoniae ATCC 51270, a genome-scale metabolic model of Porphyromonas catoniae ATCC 51270. It holds 9 reactions and 4 genes.
The model file names no subsystems; reactions are grouped by the subsystem or pathway that their identifiers have in BiGG, VMH, KEGG or MetaCyc, so a group may be only a fragment of its pathway.

1. Acetyl-CoA C-acetyltransferase, EC 2.3.1.9
   2 Acetyl-CoA <-> Acetoacetyl-CoA + CoA  (cytosol)

2. Acetyl-CoA carboxylase, EC 6.4.1.2
   Acetyl-CoA + ATP + Bicarbonate -> ADP + H+ + Malonyl-CoA + Phosphate  (cytosol)

3. Malonyl-CoA-ACP transacylase, EC 2.3.1.86
   Acyl carrier protein + Malonyl-CoA <-> CoA + Malonyl-[acyl-carrier protein]  (cytosol)
   Genes: WP_044169620.1

4. Beta-ketoacyl-ACP synthase, EC 2.3.1.86
   Acetyl-ACP + H+ + Malonyl-[acyl-carrier protein] -> Acyl carrier protein + Acetoacetyl-ACP + CO2  (cytosol)
   Genes: WP_044168398.1 or WP_044169129.1

5. Acetyl-CoA ACP transacylase, EC 2.3.1.86
   Acyl carrier protein + Acetyl-CoA <-> Acetyl-ACP + CoA  (cytosol)
   Genes: WP_044168398.1 or WP_044169129.1

6. Beta-ketoacyl-ACP synthase (2), EC 2.3.1.180
   Acetyl-CoA + H+ + Malonyl-[acyl-carrier protein] -> Acetoacetyl-ACP + CO2 + CoA  (cytosol)
   Genes: WP_044168398.1 or WP_044169129.1

7. Malonyl-ACP decarboxylase, EC 4.1.1.87
   H+ + Malonyl-[acyl-carrier protein] -> Acetyl-ACP + CO2  (cytosol)
   Genes: WP_044168398.1 or WP_044169129.1

8. CDP-Diacylglycerol pyrophostatase (Ecoli)
   H2O + 0.02 CDPdiacylglycerol (E coli) -> CMP + 2 H+ + 0.02 Phosphatidate (E.coli)  (cytosol)

9. CDP-Diacylglycerol synthetase (Ecoli)
   CTP + H+ + 0.02 Phosphatidate (E.coli) <-> Diphosphate + 0.02 CDPdiacylglycerol (E coli)  (cytosol)
   Genes: WP_044168998.1